Organism: Lentibacillus amyloliquefaciens. Proteins placed by automatic annotation (unreviewed entries).

Member: glucosamine-1-phosphate N-acetyltransferase (EC 2.3.1.157); UDP-N-acetylglucosamine diphosphorylase (EC 2.7.7.23). Genes: glmU (AOX59_13225, A0A0U4F9F1)
  alpha-D-glucosamine 1-phosphate + acetyl-CoA = N-acetyl-alpha-D-glucosamine 1-phosphate + CoA + H(+) [RHEA:13725]
  N-acetyl-alpha-D-glucosamine 1-phosphate + UTP + H(+) = UDP-N-acetyl-alpha-D-glucosamine + diphosphate [RHEA:13509]

Pathway: LPS lipid A biosynthesis (bacterial outer membrane biogenesis) in Lentibacillus amyloliquefaciens.
